Malonyl-CoA biosynthesis in Paraplanobispora siamensis

Class: Lipid metabolism. Proteins placed by automatic annotation (unreviewed entries).

Other members. Genes: Psi01_76070 (A0A8J3WQJ8)
